16bestgem Desmarestia herbacea MALE: NADPH repair (eukaryotes)
Organism: Desmarestia herbacea
4 reactions and 5 genes.

1. RXN-20456
   NADPH + H2O -> (R)-NADPHX  (cytosol)

2. (6R)-6beta-hydroxy-1,4,5,6-tetrahydronicotinamide-adenine-dinucleotide-phosphate 6-epimerase
   (R)-NADPHX -> (S)-NADPHX  (cytosol)
   Genes: (D_herbacea_M_contig468_11311_1) or (D_herbacea_M_contig125_1748_1 and D_herbacea_M_contig48_11535_1) or (D_herbacea_M_contig2_4827_1) or (D_herbacea_M_contig48_11535_1)

3. (6S)-6beta-hydroxy-1,4,5,6-tetrahydronicotinamide-adenine-dinucleotide-phosphate hydro-lyase (ATP-hydrolysing; NADPH-forming)
   ATP + (S)-NADPHX -> NADPH + ADP + phosphate + H+  (cytosol)
   Genes: D_herbacea_M_contig123_1646_1

4. RXN-20457
   NADPH + H2O -> (S)-NADPHX  (cytosol)